A pathway in Bos taurus.

How the pathway is wired (the order is not curated; it follows the arrows of the diagram):
1. RAS (HRAS, KRAS, NRAS) leads to RALA
2. RALA leads to RALBP1
3. RALA leads to YBX3
4. RALA leads to EXOC8
5. RALA leads to EXOC2
6. RALBP1 leads to CDC42
7. RALBP1 leads to RAC3
8. RALBP1 leads to RAC2
9. RALBP1 leads to RAC1

Members (12): YBX3, EXOC2, EXOC8, RALBP1, CDC42, RAC3, RAC2, RAC1, HRAS, KRAS, NRAS, RALA

Pathway name: RalA downstream regulated genes
Organism: Bos taurus. WikiPathways WP2290.
This pathway was inferred from Homo sapiens pathway WP2290.gpml (WP2290_r79988) with a 100.0% conversion rate.
Classified as: Ras family mediated signaling pathway; chronic myeloid leukemia

Downstream genes of RalA signaling pathways, including the Rac-family GTPase-activating protein RLIP (also known as RLIP76 and ralA binding protein 1 (RALBP1)), CDC42(cell division cycle 42), RAC1 (ras-related C3 botulinum toxin substrate 1), RAC2, RAC3, the Y-box transcription factor ZO-1-associated nucleic acidbinding protein (ZONAB, also known as cold shock domain protein A (CSDA)), and two subunits of the exocyst complex, SEC5 (also known as exocyst complex component 2 (EXOC2)) and EXO84 (also known as EXOC8), which are involved in regulating cell proliferation, apoptosis and migration

References:
- Fei J et al. (2012) miR-181a post-transcriptionally downregulates oncogenic RalA and contributes to growth inhibition and apoptosis in chronic myelogenous leukemia (CML). PLoS One. PMID 22442671